Xylan degradation in Streptomyces murinus

Class: Glycan degradation. Proteins placed by automatic annotation (unreviewed entries).

Other members. Genes: HDA42_002700 (A0A7W3NN33), HDA42_004336 (A0A7W3NR67), HDA42_006921 (A0A7W3NVY4)
